CTP biosynthesis via salvage pathway in Haladaptatus paucihalophilus DX253

Class: Pyrimidine metabolism. Proteins placed by automatic annotation (unreviewed entries).

Sub-pathway: CTP from cytidine
Step 1 of 3: uridine/cytidine kinase (EC 2.7.1.48). Genes: udk (SAMN05444342_1260, E7QQ06)
  uridine + ATP = UMP + ADP + H(+) [RHEA:16825]
  cytidine + ATP = CMP + ADP + H(+) [RHEA:24674]
